Phenylacetate degradation in Pseudoclavibacter chungangensis

Class: Aromatic compound metabolism. Proteins placed by automatic annotation (unreviewed entries).

Member: phenylacetate--CoA ligase (EC 6.2.1.30). Genes: paaF (F8O01_04285, A0A7J5BZY4)
  2-phenylacetate + ATP + CoA = phenylacetyl-CoA + AMP + diphosphate [RHEA:20956]
